IMP biosynthesis via salvage pathway in Fusobacterium animalis 11_3_2

Class: Purine metabolism. Proteins placed by automatic annotation (unreviewed entries).

Sub-pathway: IMP from hypoxanthine
Step 1 of 1: hypoxanthine phosphoribosyltransferase (EC 2.4.2.8). Genes: HMPREF0401_01234 (F7L063)
  GMP + diphosphate = guanine + 5-phospho-alpha-D-ribose 1-diphosphate [RHEA:25424]
  IMP + diphosphate = hypoxanthine + 5-phospho-alpha-D-ribose 1-diphosphate [RHEA:17973]
